Iron-sulfur cluster biosynthesis in Immundisolibacter cernigliae

Class: Cofactor biosynthesis. Proteins placed by automatic annotation (unreviewed entries).

Member: cysteine desulfurase (EC 2.8.1.7). Genes: iscS (PG2T_00135, A0A1B1YPP5)
  (sulfur carrier)-H + L-cysteine = (sulfur carrier)-SH + L-alanine [RHEA:43892]
